# RNA biosynthesis > DNA-dependent RNA polymerase complexes > RNA polymerase II complex > subunit NRPB9

Organism: Marchantia polymorpha
Source: MapMan bin assignment (MapMan store resource 538)

Genes assigned to this bin (3):
- mapoly0087s0071
- mapoly0020s0069
- mapoly0028s0097

Identifier: 15.1.2.7
Parent bin: RNA biosynthesis > DNA-dependent RNA polymerase complexes > RNA polymerase II complex
